A KEGG organism pathway
Organism: Methylocystis rosea (Prokaryotes > Bacteria > Alphaproteobacteria > Methylocystis)
Derived from the reference map by orthology, which does not show that the pathway is active here.

Reaction sequence 1:
(1) Propanoyl-CoA => (S)-Methylmalonyl-CoA. ATP + Propanoyl-CoA + HCO3- <=> ADP + Orthophosphate + (S)-Methylmalonyl-CoA (R01859, EC 6.4.1.3). Catalysed by propionyl-CoA carboxylase alpha subunit: EHO51_03805; propionyl-CoA carboxylase beta subunit: EHO51_09880, EHO51_19130.
(2) (S)-Methylmalonyl-CoA => (R)-Methylmalonyl-CoA. (R)-Methylmalonyl-CoA <=> (S)-Methylmalonyl-CoA (R02765, EC 5.1.99.1). Catalysed by methylmalonyl-CoA/ethylmalonyl-CoA epimerase: mce (EHO51_12370).
(3) (R)-Methylmalonyl-CoA <=> Succinyl-CoA (R00833, EC 5.4.99.2). Catalysed by methylmalonyl-CoA mutase: EHO51_09780, EHO51_10705.

Reaction sequence 2 (genes listed for only part of it):
(1) Acetyl-CoA => Acetoacetyl-CoA. 2 Acetyl-CoA <=> CoA + Acetoacetyl-CoA (R00238, EC 2.3.1.9). Catalysed by acetyl-CoA C-acetyltransferase: EHO51_03030, EHO51_10635, EHO51_11170.
(2) Acetoacetyl-CoA => (R)-3-Hydroxybutanoyl-CoA. (R)-3-Hydroxybutanoyl-CoA + NADP+ <=> Acetoacetyl-CoA + NADPH + H+ (R01977, EC 1.1.1.36). Catalysed by acetoacetyl-CoA reductase: phbB (EHO51_03025).
(3) (R)-3-Hydroxybutanoyl-CoA => Crotonoyl-CoA. (R)-3-Hydroxybutanoyl-CoA <=> Crotonoyl-CoA + H2O (R03027, EC 4.2.1.55). Catalysed by 3-hydroxybutyryl-CoA dehydratase: EHO51_14680.
(4) Crotonoyl-CoA => (2S)-Ethylmalonyl-CoA. (2S)-Ethylmalonyl-CoA + NADP+ <=> Crotonoyl-CoA + CO2 + NADPH + H+ (R09291, EC 1.3.1.85). Catalysed by crotonyl-CoA carboxylase/reductase: ccrA (EHO51_03605), ccrA (EHO51_15500), ccrA (EHO51_19170).
(5) (2S)-Ethylmalonyl-CoA <=> (2R)-Ethylmalonyl-CoA (R09979, EC 5.1.99.1). Catalysed by methylmalonyl-CoA/ethylmalonyl-CoA epimerase: mce.
(6) (2R)-Ethylmalonyl-CoA <=> (2S)-Methylsuccinyl-CoA (R09292, EC 5.4.99.63). Catalysed by ethylmalonyl-CoA mutase: EHO51_15485.
(7) (2S)-Methylsuccinyl-CoA => 2-Methylfumaryl-CoA. (2S)-Methylsuccinyl-CoA + Electron-transferring flavoprotein <=> 2-Methylfumaryl-CoA + Reduced electron-transferring flavoprotein (R09293, EC 1.3.8.12). Catalysed by (2S)-methylsuccinyl-CoA dehydrogenase: EHO51_15530.
(8) 2-Methylfumaryl-CoA => L-erythro-3-Methylmalyl-CoA. L-erythro-3-Methylmalyl-CoA <=> 2-Methylfumaryl-CoA + H2O (R05076, EC 4.2.1.148). Catalysed by 2-methylfumaryl-CoA hydratase: EHO51_06320.
(9) L-erythro-3-Methylmalyl-CoA => Propanoyl-CoA + Glyoxylate. Propanoyl-CoA + Glyoxylate <=> L-erythro-3-Methylmalyl-CoA (R00934, EC 4.1.3.24). Catalysed by malyl-CoA/(S)-citramalyl-CoA lyase: EHO51_12185, EHO51_15075.
(10) Glyoxylate <=> L-Malyl-CoA. L-Malyl-CoA <=> Acetyl-CoA + Glyoxylate (R00473, EC 4.1.3.24). Catalysed by malyl-CoA/(S)-citramalyl-CoA lyase: EHO51_12185, EHO51_15075.
(11) L-Malyl-CoA => (S)-Malate. Reaction R10612. No gene is listed for this step.
(12) From the product of step 9: Propanoyl-CoA => (S)-Methylmalonyl-CoA. Reaction R01859 (EHO51_03805, EHO51_09880, EHO51_19130), as in step 1 of reaction sequence 1.
(13) (S)-Methylmalonyl-CoA => (R)-Methylmalonyl-CoA. Reaction R02765 (mce), as in step 2 of reaction sequence 1.
(14) (R)-Methylmalonyl-CoA => Succinyl-CoA. Reaction R00833 (EHO51_09780, EHO51_10705), as in step 3 of reaction sequence 1.

Reaction sequence 3 (genes listed for only part of it):
(1) Oxaloacetate + Acetyl-CoA <=> Citrate. Citrate + CoA <=> Acetyl-CoA + H2O + Oxaloacetate (R00351, EC 2.3.3.1). Catalysed by citrate synthase: EHO51_07570.
(2) Citrate <=> cis-Aconitate. Citrate <=> cis-Aconitate + H2O (R01325, EC 4.2.1.3). Catalysed by aconitate hydratase A / 2-methylisocitrate dehydratase: acnA (EHO51_14770).
(3) cis-Aconitate <=> Isocitrate. Isocitrate <=> cis-Aconitate + H2O (R01900, EC 4.2.1.3). Catalysed by aconitate hydratase A / 2-methylisocitrate dehydratase: acnA.
(4) Isocitrate => Oxalosuccinate. Isocitrate + NADP+ <=> Oxalosuccinate + NADPH + H+ (R01899, EC 1.1.1.42). Catalysed by isocitrate dehydrogenase: EHO51_04725.
(5) Oxalosuccinate => 2-Oxoglutarate. Oxalosuccinate <=> 2-Oxoglutarate + CO2 (R00268, EC 1.1.1.42). Catalysed by isocitrate dehydrogenase: EHO51_04725.
(6) 2-Oxoglutarate => L-Glutamate. L-Glutamate + NADP+ + H2O <=> 2-Oxoglutarate + Ammonia + NADPH + H+ (R00248, EC 1.4.1.3). Catalysed by glutamate dehydrogenase (NAD(P)+): EHO51_11165.
(7) L-Glutamate => L-threo-3-Methylaspartate. Reaction R00262. No gene is listed for this step.
(8) L-threo-3-Methylaspartate => Mesaconate. Reaction R03696. No gene is listed for this step.
(9) Mesaconate => 2-Methylfumaryl-CoA. Reaction R10904. No gene is listed for this step.
(10) 2-Methylfumaryl-CoA => L-erythro-3-Methylmalyl-CoA. Reaction R05076 (EHO51_06320), as in step 8 of reaction sequence 2.
(11) L-erythro-3-Methylmalyl-CoA => Glyoxylate. Reaction R00934 (EHO51_12185, EHO51_15075), as in step 9 of reaction sequence 2.
(12) Glyoxylate + Acetyl-CoA <=> L-Malyl-CoA. Reaction R00473 (EHO51_12185, EHO51_15075), as in step 10 of reaction sequence 2.
(13) L-Malyl-CoA => (S)-Malate. Reaction R10612. No gene is listed for this step.
(14) (S)-Malate <=> Oxaloacetate. (S)-Malate + NAD+ <=> Oxaloacetate + NADH + H+ (R00342, EC 1.1.1.37). Catalysed by malate dehydrogenase: mdh (EHO51_01155).

Further reactions:
* 2-Phosphoglycolate => Glycolate. 2-Phosphoglycolate + H2O <=> Glycolate + Orthophosphate (R01334, EC 3.1.3.18). Catalysed by phosphoglycolate phosphatase: EHO51_12305.
* Glycolate + Oxygen <=> Glyoxylate + Hydrogen peroxide (R00475, EC 1.1.3.15). Catalysed by glycolate dehydrogenase FAD-linked subunit: EHO51_10205; glycolate dehydrogenase FAD-binding subunit: glcE (EHO51_10200); glycolate dehydrogenase iron-sulfur subunit: EHO51_10195.
* Hydrogen peroxide => Oxygen. 2 Hydrogen peroxide <=> Oxygen + 2 H2O (R00009, EC 1.11.1.6). Catalysed by catalase: EHO51_11940.
* Glyoxylate + L-Glutamate => 2-Oxoglutarate + Glycine. Glycine + 2-Oxoglutarate <=> Glyoxylate + L-Glutamate (R00372, EC 2.6.1.44). Catalysed by alanine-glyoxylate transaminase / serine-glyoxylate transaminase / serine-pyruvate transaminase: EHO51_12220.
* Glyoxylate => Glycine. L-Alanine + Glyoxylate <=> Pyruvate + Glycine (R00369, EC 2.6.1.44). Catalysed by alanine-glyoxylate transaminase / serine-glyoxylate transaminase / serine-pyruvate transaminase: EHO51_12220.
* Glycine => L-Serine. 5,10-Methylenetetrahydrofolate + Glycine + H2O <=> Tetrahydrofolate + L-Serine (R00945, EC 2.1.2.1). Catalysed by glycine hydroxymethyltransferase: EHO51_05630, EHO51_08105.
* L-Serine + Glyoxylate <=> Hydroxypyruvate + Glycine (R00588, EC 2.6.1.45). Catalysed by alanine-glyoxylate transaminase / serine-glyoxylate transaminase / serine-pyruvate transaminase: EHO51_12220.
* Hydroxypyruvate => D-Glycerate. D-Glycerate + NAD+ <=> Hydroxypyruvate + NADH + H+ (R01388, EC 1.1.1.26, 1.1.1.29). Catalysed by glyoxylate reductase: EHO51_13890; glycerate dehydrogenase: EHO51_12215.
* Glycine => Ammonia. Glycine + Tetrahydrofolate + NAD+ <=> 5,10-Methylenetetrahydrofolate + Ammonia + CO2 + NADH + H+ (R01221, EC 1.4.1.27). Catalysed by glycine cleavage system P protein (glycine dehydrogenase) subunit 1: EHO51_15055; glycine cleavage system P protein (glycine dehydrogenase) subunit 2: EHO51_15050; dihydrolipoyl dehydrogenase: EHO51_02715, lpdA (EHO51_10985); glycine cleavage system T protein (aminomethyltransferase): gcvT (EHO51_15065); glycine cleavage system H protein: gcvH (EHO51_15060).
* Oxalate => Formate. Oxalate <=> Formate + CO2 (R00522, EC 4.1.1.2). Catalysed by oxalate decarboxylase: EHO51_15085.
* Formate <=> CO2. Formate + NAD+ <=> H+ + CO2 + NADH (R00519, EC 1.17.1.9). Catalysed by formate dehydrogenase: EHO51_20280; formate dehydrogenase major subunit: EHO51_01455, EHO51_03565; formate dehydrogenase iron-sulfur subunit: EHO51_01450; formate dehydrogenase subunit delta: EHO51_01465, EHO51_03570, EHO51_19110; formate dehydrogenase subunit gamma: EHO51_01445.
* (S)-Malate => L-Malyl-CoA. ATP + (S)-Malate + CoA <=> ADP + Orthophosphate + L-Malyl-CoA (R01256, EC 6.2.1.9). Catalysed by malate-CoA ligase subunit alpha: sucD (EHO51_12195); malate-CoA ligase subunit beta: EHO51_12200.
* Glycolate => Glyoxylate. Glycolate + Acceptor <=> Glyoxylate + Reduced acceptor (R00476, EC 1.1.99.14). Catalysed by glycolate dehydrogenase FAD-linked subunit: EHO51_10205; glycolate dehydrogenase FAD-binding subunit: glcE; glycolate dehydrogenase iron-sulfur subunit: EHO51_10195.
* Glycolate <=> Glyoxylate. Glycolate + NAD+ <=> Glyoxylate + NADH + H+ (R00717, EC 1.1.1.26, 1.1.1.29). Catalysed by glyoxylate reductase: EHO51_13890; glycerate dehydrogenase: EHO51_12215.
* L-Glutamate => L-Glutamine. ATP + L-Glutamate + Ammonia <=> ADP + Orthophosphate + L-Glutamine (R00253, EC 6.3.1.2). Catalysed by glutamine synthetase: glnA (EHO51_09290).
* L-Glutamine + 2-Oxoglutarate => L-Glutamate. 2 L-Glutamate + 2 Oxidized ferredoxin <=> L-Glutamine + 2-Oxoglutarate + 2 Reduced ferredoxin + 2 H+ (R00021, EC 1.4.7.1). Catalysed by glutamate synthase (ferredoxin): EHO51_08370.
* D-Glycerate => 2-Phospho-D-glycerate. D-Glycerate + ATP <=> 2-Phospho-D-glycerate + ADP (R08572, EC 2.7.1.165). Catalysed by glycerate 2-kinase: EHO51_12170.
* Acetate => Acetyl-CoA. ATP + Acetate + CoA <=> AMP + Diphosphate + Acetyl-CoA (R00235, EC 6.2.1.1). Catalysed by acetyl-CoA synthetase: acs (EHO51_14450), acsA (EHO51_19065).

The pathway described above: Glyoxylate and dicarboxylate metabolism - Methylocystis rosea
KEGG pathway mros00630
Class: Metabolism > Carbohydrate metabolism

Modules complete in this genome:
* Propanoyl-CoA metabolism, propanoyl-CoA => succinyl-CoA (M00741)
* Glycine cleavage system (M00621)
